Terpenoid backbone biosynthesis in Haemophilus parahaemolyticus HK385
Subsystem of AGORA2 Haemophilus parahaemolyticus HK385, a genome-scale metabolic model of Haemophilus parahaemolyticus HK385, version 2.01. It holds 14 reactions and 8 genes.
Reactions are grouped by the subsystem they have in other AGORA2 strains.

- Glyceraldehyde 3-phosphate + H+ + Pyruvate -> CO2 + 1-deoxy-D-xylulose 5-phosphate in the cytoplasm. 1-deoxy-D-xylulose 5-phosphate synthase (EC 4.1.3.37), encoded by HMPREF1050_RS02625.
- 1-deoxy-D-xylulose 5-phosphate + H+ + NADPH <-> 2-C-methyl-D-erythritol 4-phosphate + NADP+ in the cytoplasm. 1-deoxy-D-xylulose reductoisomerase, reversible (EC 1.1.1.267), encoded by HMPREF1050_RS03485.
- 2-C-methyl-D-erythritol 4-phosphate + CTP + H+ -> 4-(cytidine 5-diphospho)-2-C-methyl-D-erythritol + Diphosphate in the cytoplasm. 2-C-methyl-D-erythritol 4-phosphate cytidylyltransferase (EC 2.7.7.60), encoded by HMPREF1050_RS02480.
- 4-(cytidine 5-diphospho)-2-C-methyl-D-erythritol + ATP -> 2-phospho-4-(cytidine 5-diphospho)-2-C-methyl-D-erythritol + ADP + H+ in the cytoplasm. 4-(cytidine 5-diphospho)-2-C-methyl-D-erythritol kinase (EC 2.7.1.148), encoded by HMPREF1050_RS00650.
- 2-phospho-4-(cytidine 5-diphospho)-2-C-methyl-D-erythritol -> 2-C-methyl-D-erythritol 2,4-cyclodiphosphate + CMP in the cytoplasm. 2-C-methyl-D-erythritol 2,4-cyclodiphosphate synthase (EC 4.6.1.12), encoded by HMPREF1050_RS02485.
- 2-C-methyl-D-erythritol 2,4-cyclodiphosphate + NADH -> 1-hydroxy-2-methyl-2-(E)-butenyl 4-diphosphate + H2O + NAD+ in the cytoplasm. 2C-methyl-D-erythritol 2,4 cyclodiphosphate dehydratase (EC 1.17.7.1), encoded by HMPREF1050_RS04215.
- 1-hydroxy-2-methyl-2-(E)-butenyl 4-diphosphate + H+ + NADH -> Dimethylallyl diphosphate + H2O + NAD+ in the cytoplasm. 1-hydroxy-2-methyl-2-(E)-butenyl 4-diphosphate reductase (dmpp) (EC 1.17.1.2), encoded by HMPREF1050_RS00065.
- 1-hydroxy-2-methyl-2-(E)-butenyl 4-diphosphate + H+ + NADPH <-> Dimethylallyl diphosphate + H2O + NADP+ in the cytoplasm. 4-hydroxy-3-methylbut-2-enyl diphosphate reductase (NADP), reversible (EC 1.17.1.2), encoded by HMPREF1050_RS00065.
- 1-hydroxy-2-methyl-2-(E)-butenyl 4-diphosphate + H+ + NADH -> H2O + Isopentenyl diphosphate + NAD+ in the cytoplasm. 1-hydroxy-2-methyl-2-(E)-butenyl 4-diphosphate reductase (ipdp) (EC 1.17.1.2), encoded by HMPREF1050_RS00065.
- 2-trans,6-trans,10-trans-geranylgeranyl diphosphate(3-) + Isopentenyl diphosphate -> all-trans-Pentaprenyl diphosphate + Diphosphate in the cytoplasm. geranylgeranyltranstransferase (EC 2.5.1.81), encoded by HMPREF1050_RS00215.
- Isopentenyl diphosphate + all-trans-Pentaprenyl diphosphate -> all-trans-Hexaprenyl diphosphate + Diphosphate in the cytoplasm. trans-pentaprenyltranstransferase (EC 2.5.1.90), encoded by HMPREF1050_RS00215.
- all-trans-Hexaprenyl diphosphate + Isopentenyl diphosphate -> all-trans-Heptaprenyl diphosphate + Diphosphate in the cytoplasm. trans-hexaprenyltranstransferase (EC 2.5.1.30), encoded by HMPREF1050_RS00215.
- all-trans-Heptaprenyl diphosphate + Isopentenyl diphosphate -> all-trans-Octaprenyl diphosphate + Diphosphate in the cytoplasm. all-trans-Heptaprenyltransferase (EC 2.5.1.90), encoded by HMPREF1050_RS00215.
- 1-hydroxy-2-methyl-2-(E)-butenyl 4-diphosphate + H+ + NADPH -> H2O + Isopentenyl diphosphate + NADP+ in the cytoplasm. isopentenyl-diphosphateNAD(P)+ oxidoreductase (EC 1.17.1.2), encoded by HMPREF1050_RS00065.

Genes: HMPREF1050_RS00650, HMPREF1050_RS00065, HMPREF1050_RS03485, HMPREF1050_RS02625, HMPREF1050_RS00215, HMPREF1050_RS04215, HMPREF1050_RS02485, HMPREF1050_RS02480